Protein ubiquitination in Opisthorchis viverrini

Class: Protein modification. Proteins placed by automatic annotation (unreviewed entries).

Other members. Genes: T265_11921 (A0A074YWT2), T265_11750 (A0A074YXU1), T265_10568 (A0A074Z209), T265_14772 (A0A074Z6X1), T265_15030 (A0A074Z823), T265_08487 (A0A074Z9B3), T265_14331 (A0A074ZCH9), T265_07388 (A0A074ZCU8), T265_07048 (A0A074ZED2), T265_07211 (A0A074ZHU6), T265_09141 (A0A074ZHW0), T265_08760 (A0A074ZJ26), T265_04185 (A0A074ZPR8), T265_16154 (A0A074ZSQ0), T265_13082 (A0A074ZXX8), T265_13011 (A0A074ZZ51), T265_01934 (A0A075A0S2), T265_10549 (A0A075A0T8), T265_12899 (A0A075A0V1), T265_12529 (A0A075A2M1), T265_03542 (A0A075A2Z7), T265_13254 (A0A075A3D0), T265_14053 (A0A075ADP3), T265_01822 (A0A075AIQ5), T265_12754 (A0A075AJ51), T265_00947 (A0A075AJA4), T265_00074 (A0A075AJY9), X801_10478 (A0A1S8WH24), X801_10525 (A0A1S8WHD0), X801_10281 (A0A1S8WI27), X801_10005 (A0A1S8WIC1), X801_09945 (A0A1S8WIK0), X801_09395 (A0A1S8WK47), X801_09301 (A0A1S8WKQ2), X801_09104 (A0A1S8WKY5), X801_08809 (A0A1S8WLZ8), X801_08445 (A0A1S8WMM8), X801_07788 (A0A1S8WPE9), X801_07816 (A0A1S8WPG5), X801_07314 (A0A1S8WQT7), X801_06812 (A0A1S8WSJ4), X801_06622 (A0A1S8WSW1), X801_06462 (A0A1S8WTK7), X801_06203 (A0A1S8WTS9), X801_05863 (A0A1S8WUZ6), X801_05625 (A0A1S8WVV9), X801_05072 (A0A1S8WXT6), X801_04138 (A0A1S8WZZ4), X801_03805 (A0A1S8X0W7), X801_03415 (A0A1S8X254), X801_03170 (A0A1S8X2T3), X801_02958 (A0A1S8X390), X801_03045 (A0A1S8X3K1), X801_00997 (A0A1S8X8T5), X801_00040 (A0A1S8XBK7), X801_00108 (A0A1S8XC35)
